Pentose and glucuronate interconversion in Flavobacterium chilense

Class: Carbohydrate metabolism. Proteins placed by automatic annotation (unreviewed entries).

Member: glucuronate isomerase (EC 5.3.1.12). Genes: uxaC (SAMN05444484_103268, A0A1M7F8C9)
  D-glucuronate = D-fructuronate [RHEA:13049]
  aldehydo-D-galacturonate = keto-D-tagaturonate [RHEA:27702]
Member: mannonate dehydratase (EC 4.2.1.8). Genes: uxuA (SAMN05444484_10112, A0A1M6X6B9), uxuA (SAMN05444484_103209, A0A1M7F4P8)
  D-mannonate = 2-dehydro-3-deoxy-D-gluconate + H2O [RHEA:20097]
